Organism: Triticum dicoccoides
Source: MapMan bin assignment (PLAZA 5.0)

Genes assigned to this bin (2):
- LOC119318642 (light-harvesting complex-like protein OHP1, chloroplastic)
- TRIDC6BG071010

MapMan bin: Photosynthesis > photophosphorylation > photosystem II > assembly > HCF244-OHP assembly factor complex > component OHP1
Identifier: 1.1.1.3.7.2
Parent bin: Photosynthesis > photophosphorylation > photosystem II > assembly > HCF244-OHP assembly factor complex
